Purine nucleoside salvage in Psophia crepitans

Class: Purine metabolism. Proteins placed by automatic annotation (unreviewed entries).

Member: purine-nucleoside phosphorylase (EC 2.4.2.1). Genes: Pnp (PSOCRE_R01399, A0A7K9XDU2)
  inosine + phosphate = alpha-D-ribose 1-phosphate + hypoxanthine [RHEA:27646]
  guanosine + phosphate = alpha-D-ribose 1-phosphate + guanine [RHEA:13233]
  2'-deoxyguanosine + phosphate = 2-deoxy-alpha-D-ribose 1-phosphate + guanine [RHEA:27738]
  2'-deoxyinosine + phosphate = 2-deoxy-alpha-D-ribose 1-phosphate + hypoxanthine [RHEA:27750]
